Organism: Dyella thiooxydans. Proteins placed by automatic annotation (unreviewed entries).

Other members. Genes: ATSB10_05960 (A0A160MXX4), ATSB10_05950 (A0A169GPI7)

Pathway: poly-(R)-3-hydroxybutanoate biosynthesis (biopolymer metabolism) in Dyella thiooxydans.
